Glycerolipid metabolism - Pantoea eucrina
KEGG pathway per00561
Organism: Pantoea eucrina (Prokaryotes > Bacteria > Enterobacteria > Pantoea)
Genes are placed on KEGG's reference pathway by orthology. The organism may not use every step.
Class: Metabolism > Lipid metabolism

[Reactions]
sn-Glycerol 3-phosphate => 1-Acyl-sn-glycerol 3-phosphate. sn-Glycerol 3-phosphate + Acyl-CoA <=> 1-Acyl-sn-glycerol 3-phosphate + CoA (R00851, EC 2.3.1.15). Catalysed by glycerol-3-phosphate O-acyltransferase: plsB (LAC65_01125).
1-Acyl-sn-glycerol 3-phosphate => Phosphatidate. Phosphatidate + CoA <=> 1-Acyl-sn-glycerol 3-phosphate + Acyl-CoA (R02241, EC 2.3.1.51). Catalysed by 1-acyl-sn-glycerol-3-phosphate acyltransferase: LAC65_13485.
Glycerol => sn-Glycerol 3-phosphate. ATP + Glycerol <=> ADP + sn-Glycerol 3-phosphate (R00847, EC 2.7.1.30). Catalysed by glycerol kinase: glpK (LAC65_15460).
Acyl phosphate + sn-Glycerol 3-phosphate => 1-Acyl-sn-glycerol 3-phosphate. Acyl phosphate + sn-Glycerol 3-phosphate <=> 1-Acyl-sn-glycerol 3-phosphate + Orthophosphate (R12241, EC 2.3.1.275). Catalysed by acyl phosphate:glycerol-3-phosphate acyltransferase: plsY (LAC65_13610).
1,2-Diacyl-sn-glycerol => Phosphatidate. ATP + 1,2-Diacyl-sn-glycerol <=> ADP + Phosphatidate (R02240, EC 2.7.1.107). Catalysed by diacylglycerol kinase (ATP): LAC65_01130.
Glycerone => Glycerone phosphate. ATP + Glycerone <=> ADP + Glycerone phosphate (R01011, EC 2.7.1.29). Catalysed by glycerone kinase: LAC65_01340.
D-Glycerate => 2-Phospho-D-glycerate. D-Glycerate + ATP <=> 2-Phospho-D-glycerate + ADP (R08572, EC 2.7.1.165). Catalysed by glycerate 2-kinase: LAC65_12635.
Glycerol <=> D-Glyceraldehyde. Glycerol + NADP+ <=> D-Glyceraldehyde + NADPH + H+ (R01041, EC 1.1.1.2). Catalysed by alcohol dehydrogenase (NADP+): LAC65_01205, LAC65_17940.
Acyl-[acyl-carrier protein] => Acyl phosphate. Acyl-[acyl-carrier protein] + Orthophosphate <=> Acyl phosphate + Acyl-carrier protein (R12240, EC 2.3.1.274). Catalysed by phosphate acyltransferase: plsX (LAC65_06120).
